KBase model GCF_000013725.1: Transport, Inner Membrane
Organism: Methanococcoides burtonii DSM 6242
9 reactions and 12 genes.
The model file names no subsystems; reactions are grouped by the subsystem or pathway that their identifiers have in BiGG, VMH, KEGG or MetaCyc, so a group may be only a fragment of its pathway.

1. Cob(1)alamin transport via ABC system (rxn10147_c0), EC 3.6.3.33
   H2O [cytosol] + ATP [cytosol] + Cbl [extracellular space] → ADP [cytosol] + Phosphate [cytosol] + H+ [cytosol] + Cbl [cytosol]
   Genes: MBUR_RS05635 and MBUR_RS07980 and MBUR_RS07975 and MBUR_RS02525 and MBUR_RS07970

2. ATP phosphohydrolase (glycerol-3-phosphate-importing) (rxn05158_c0), EC 3.6.3.20, 7.6.2.j
   H2O [cytosol] + ATP [cytosol] + Glycerol-3-phosphate [extracellular space] → ADP [cytosol] + Phosphate [cytosol] + H+ [cytosol] + Glycerol-3-phosphate [cytosol]
   Genes: MBUR_RS10100

3. Na+/glutamate symport (rxn05298_c0)
   L-Glutamate [extracellular space] + Na+ [extracellular space] ⇌ L-Glutamate [cytosol] + Na+ [cytosol]
   Genes: MBUR_RS05255 or MBUR_RS09240

4. ATP phosphohydrolase (taurine-importing) (rxn05172_c0), EC 3.6.3.36, 3.A.1.17.-
   H2O [cytosol] + ATP [cytosol] + Taurine [extracellular space] → ADP [cytosol] + Phosphate [cytosol] + H+ [cytosol] + Taurine [cytosol]
   Genes: MBUR_RS11020

5. Glycine betaine transport via ABC system (rxn05181_c0), EC 3.A.1.12.-
   H2O [cytosol] + ATP [cytosol] + BET [extracellular space] → ADP [cytosol] + Phosphate [cytosol] + H+ [cytosol] + BET [cytosol]
   Genes: MBUR_RS02555 or (MBUR_RS02545 and MBUR_RS02475)

6. nonpolar-amino-acid-transporting ATPase (rxn05165_c0), EC 3.6.3.22
   H2O [cytosol] + ATP [cytosol] + L-Proline [extracellular space] → ADP [cytosol] + Phosphate [cytosol] + H+ [cytosol] + L-Proline [cytosol]
   Genes: MBUR_RS02545 and MBUR_RS02475

7. Crotono-betaine ABC transport (rxn05192_c0)
   H2O [cytosol] + ATP [cytosol] + crotonobetaine [extracellular space] → ADP [cytosol] + Phosphate [cytosol] + H+ [cytosol] + crotonobetaine [cytosol]
   Genes: MBUR_RS02555

8. D-glucose transport via PEP:Pyr PTS (rxn05226_c0)
   D-Glucose [extracellular space] + Phosphoenolpyruvate [cytosol] → Pyruvate [cytosol] + D-glucose-6-phosphate [cytosol]

9. manganese transport in via proton symport (rxn05618_c0), EC 2.A.55.-.-
   Mn2+ [extracellular space] + H+ [extracellular space] → Mn2+ [cytosol] + H+ [cytosol]